Lipoic acid metabolism - Skermanella cutis
KEGG pathway skt00785
Organism: Skermanella cutis (Prokaryotes > Bacteria > Alphaproteobacteria > Skermanella)
The steps and any description are KEGG's general ones. This genome's genes are matched to them by orthology.
Class: Metabolism > Metabolism of cofactors and vitamins

[Pyruvate oxidation, pyruvate => acetyl-CoA (module M00307, complete in this genome)]
(1) Pyruvate + Thiamin diphosphate => 2-(alpha-Hydroxyethyl)thiamine diphosphate. Pyruvate + Thiamin diphosphate <=> 2-(alpha-Hydroxyethyl)thiamine diphosphate + CO2 (R00014, EC 1.2.4.1). Catalysed by pyruvate dehydrogenase E1 component subunit alpha: pdhA (IGS68_12485); pyruvate dehydrogenase E1 component subunit beta: IGS68_12490; pyruvate dehydrogenase E1 component: IGS68_25075.
(2) 2-(alpha-Hydroxyethyl)thiamine diphosphate + Enzyme N6-(lipoyl)lysine <=> [Dihydrolipoyllysine-residue acetyltransferase] S-acetyldihydrolipoyllysine + Thiamin diphosphate (R03270, EC 1.2.4.1). Catalysed by pyruvate dehydrogenase E1 component subunit alpha: pdhA; pyruvate dehydrogenase E1 component subunit beta: IGS68_12490; pyruvate dehydrogenase E1 component: IGS68_25075.
(3) [Dihydrolipoyllysine-residue acetyltransferase] S-acetyldihydrolipoyllysine => Acetyl-CoA + Enzyme N6-(dihydrolipoyl)lysine. Acetyl-CoA + Enzyme N6-(dihydrolipoyl)lysine <=> CoA + [Dihydrolipoyllysine-residue acetyltransferase] S-acetyldihydrolipoyllysine (R02569, EC 2.3.1.12). Catalysed by pyruvate dehydrogenase E2 component (dihydrolipoyllysine-residue acetyltransferase): IGS68_12495, IGS68_14145, IGS68_30820.
  Alternative to steps 1-3: Pyruvate => Acetyl-CoA. Pyruvate + CoA + NAD+ <=> Acetyl-CoA + CO2 + NADH + H+ (R00209, EC 1.2.1.104). Catalysed by pyruvate dehydrogenase E1 component subunit alpha: pdhA; pyruvate dehydrogenase E1 component subunit beta: IGS68_12490; pyruvate dehydrogenase E1 component: IGS68_25075; dihydrolipoyl dehydrogenase: lpdA (IGS68_12500), IGS68_23495; pyruvate dehydrogenase E2 component (dihydrolipoyllysine-residue acetyltransferase): IGS68_12495, IGS68_14145, IGS68_30820. Alternatively: 2 Reduced ferredoxin + Acetyl-CoA + CO2 + 2 H+ <=> 2 Oxidized ferredoxin + Pyruvate + CoA (R01196, EC 1.2.7.1). Catalysed by pyruvate-ferredoxin/flavodoxin oxidoreductase: nifJ (IGS68_25630). Alternatively: Pyruvate + CoA + Oxidized flavodoxin <=> Acetyl-CoA + CO2 + Reduced flavodoxin (R10866, EC 1.2.8.1). Catalysed by pyruvate-ferredoxin/flavodoxin oxidoreductase: nifJ.
(4) Enzyme N6-(dihydrolipoyl)lysine <=> Enzyme N6-(lipoyl)lysine. Enzyme N6-(dihydrolipoyl)lysine + NAD+ <=> Enzyme N6-(lipoyl)lysine + NADH + H+ (R07618, EC 1.8.1.4). Catalysed by dihydrolipoyl dehydrogenase: lpdA, IGS68_23495.

[Lipoic acid biosynthesis, plants and bacteria, octanoyl-ACP => dihydrolipoyl-E2/H (module M00881, complete in this genome)]
(1) Octanoyl-[acp] => [Lipoyl-carrier protein E2]-N6-octanoyl-L-lysine. Octanoyl-[acp] + Lipoyl-carrier protein E2 <=> [Lipoyl-carrier protein E2]-N6-octanoyl-L-lysine + Acyl-carrier protein (R12427, EC 2.3.1.181). Catalysed by lipoyl(octanoyl) transferase: lipB (IGS68_20205).
(2) [Lipoyl-carrier protein E2]-N6-octanoyl-L-lysine => Enzyme N6-(dihydrolipoyl)lysine. [Lipoyl-carrier protein E2]-N6-octanoyl-L-lysine + [Fe-S] cluster scaffold protein carrying a [4Fe-4S]2+ cluster + 2 S-Adenosyl-L-methionine + 2 Reduced [2Fe-2S] ferredoxin + 8 H+ <=> Enzyme N6-(dihydrolipoyl)lysine + [Fe-S] cluster scaffold protein + 2 Hydrogen sulfide + 4 Fe2+ + 2 L-Methionine + 2 5'-Deoxyadenosine + 2 Oxidized [2Fe-2S] ferredoxin (R12423, EC 2.8.1.8). Catalysed by lipoyl synthase: lipA (IGS68_12505).
(3) From the substrate of step 1: Octanoyl-[acp] => [Glycine cleavage system H]-N6-octanoyl-L-lysine. Octanoyl-[acp] + Glycine cleavage system H <=> [Glycine cleavage system H]-N6-octanoyl-L-lysine + Acyl-carrier protein (R12428, EC 2.3.1.181). Catalysed by lipoyl(octanoyl) transferase: lipB.
(4) [Glycine cleavage system H]-N6-octanoyl-L-lysine => Dihydrolipoylprotein. [Glycine cleavage system H]-N6-octanoyl-L-lysine + [Fe-S] cluster scaffold protein carrying a [4Fe-4S]2+ cluster + 2 S-Adenosyl-L-methionine + 2 Reduced [2Fe-2S] ferredoxin + 8 H+ <=> Dihydrolipoylprotein + [Fe-S] cluster scaffold protein + 2 Hydrogen sulfide + 4 Fe2+ + 2 L-Methionine + 2 5'-Deoxyadenosine + 2 Oxidized [2Fe-2S] ferredoxin (R12424, EC 2.8.1.8). Catalysed by lipoyl synthase: lipA.

[Glycine cleavage system (module M00621, complete in this genome)]
(1) Glycine + Lipoylprotein <=> [Protein]-S8-aminomethyldihydrolipoyllysine + CO2 (R03425, EC 1.4.4.2). Catalysed by glycine cleavage system P protein (glycine dehydrogenase) subunit 1: gcvPA (IGS68_23205); glycine cleavage system P protein (glycine dehydrogenase) subunit 2: gcvPB (IGS68_23200).
(2) [Protein]-S8-aminomethyldihydrolipoyllysine + Tetrahydrofolate <=> Dihydrolipoylprotein + 5,10-Methylenetetrahydrofolate + Ammonia (R04125, EC 2.1.2.10). Catalysed by glycine cleavage system T protein (aminomethyltransferase): gcvT (IGS68_23215).
(3) Dihydrolipoylprotein <=> Lipoylprotein. Dihydrolipoylprotein + NAD+ <=> Lipoylprotein + NADH + H+ (R03815, EC 1.8.1.4). Catalysed by dihydrolipoyl dehydrogenase: lpdA, IGS68_23495.
(4) From the substrate of step 2: Glycine + Tetrahydrofolate => Ammonia + 5,10-Methylenetetrahydrofolate. Glycine + Tetrahydrofolate + NAD+ <=> 5,10-Methylenetetrahydrofolate + Ammonia + CO2 + NADH + H+ (R01221, EC 1.4.1.27). Catalysed by glycine cleavage system P protein (glycine dehydrogenase) subunit 1: gcvPA; glycine cleavage system P protein (glycine dehydrogenase) subunit 2: gcvPB; dihydrolipoyl dehydrogenase: lpdA, IGS68_23495; glycine cleavage system T protein (aminomethyltransferase): gcvT; glycine cleavage system H protein: gcvH (IGS68_23210).

[Further reactions]
  2-Oxoglutarate + Thiamin diphosphate => 3-Carboxy-1-hydroxypropyl-ThPP. 2-Oxoglutarate + Thiamin diphosphate <=> 3-Carboxy-1-hydroxypropyl-ThPP + CO2 (R00621, EC 1.2.4.2). Catalysed by 2-oxoglutarate dehydrogenase E1 component: IGS68_23525.
  3-Carboxy-1-hydroxypropyl-ThPP + Enzyme N6-(lipoyl)lysine <=> [Dihydrolipoyllysine-residue succinyltransferase] S-succinyldihydrolipoyllysine + Thiamin diphosphate (R03316, EC 1.2.4.2). Catalysed by 2-oxoglutarate dehydrogenase E1 component: IGS68_23525.
  [Dihydrolipoyllysine-residue succinyltransferase] S-glutaryldihydrolipoyllysine => Enzyme N6-(dihydrolipoyl)lysine + Glutaryl-CoA. Glutaryl-CoA + Enzyme N6-(dihydrolipoyl)lysine <=> CoA + [Dihydrolipoyllysine-residue succinyltransferase] S-glutaryldihydrolipoyllysine (R02571, EC 2.3.1.61). Catalysed by 2-oxoglutarate dehydrogenase E2 component (dihydrolipoamide succinyltransferase): odhB (IGS68_23520).
  [Dihydrolipoyllysine-residue succinyltransferase] S-succinyldihydrolipoyllysine => Succinyl-CoA + Enzyme N6-(dihydrolipoyl)lysine. Succinyl-CoA + Enzyme N6-(dihydrolipoyl)lysine <=> CoA + [Dihydrolipoyllysine-residue succinyltransferase] S-succinyldihydrolipoyllysine (R02570, EC 2.3.1.61). Catalysed by 2-oxoglutarate dehydrogenase E2 component (dihydrolipoamide succinyltransferase): odhB.

[Modules complete in this genome]
  Glycine cleavage system (M00621)
  Pyruvate oxidation, pyruvate => acetyl-CoA (M00307)
  Lipoic acid biosynthesis, plants and bacteria, octanoyl-ACP => dihydrolipoyl-E2/H (M00881)
